Proteasomal Pup-dependent pathway in Geodermatophilus telluris

Class: Protein degradation. Proteins placed by automatic annotation (unreviewed entries).

Other members. Genes: pafA (SAMN05660690_3818, A0A1G6TAQ8), prcA (SAMN05660690_3819, A0A1G6TB19), prcB (SAMN05660690_3820, A0A1G6TBP1), pup (SAMN05660690_3822, A0A1G6TBR1)
